Vesicle trafficking > post-Golgi trafficking > vesicle tethering > RAB-GTPase activities
Lupinus albus, MapMan bin assignment (PLAZA 5.0)

Identifier: 22.3.4.1
Parent bin: Vesicle trafficking > post-Golgi trafficking > vesicle tethering
Child terms with annotated genes: Vesicle trafficking > post-Golgi trafficking > vesicle tethering > RAB-GTPase activities > A-class RAB GTPase (35); Vesicle trafficking > post-Golgi trafficking > vesicle tethering > RAB-GTPase activities > B-class RAB GTPase (4); Vesicle trafficking > post-Golgi trafficking > vesicle tethering > RAB-GTPase activities > C-class RAB GTPase (10); Vesicle trafficking > post-Golgi trafficking > vesicle tethering > RAB-GTPase activities > D-class RAB GTPase (9); Vesicle trafficking > post-Golgi trafficking > vesicle tethering > RAB-GTPase activities > E-class RAB GTPase (9); Vesicle trafficking > post-Golgi trafficking > vesicle tethering > RAB-GTPase activities > F-class RAB GTPase (5); Vesicle trafficking > post-Golgi trafficking > vesicle tethering > RAB-GTPase activities > G-class RAB GTPase (7); Vesicle trafficking > post-Golgi trafficking > vesicle tethering > RAB-GTPase activities > H-class RAB GTPase (8)

Vesicle trafficking > post-Golgi trafficking > vesicle tethering > RAB-GTPase activities > A-class RAB GTPase (35):
Lalb_Chr01g0003441 Lalb_Chr01g0006851 Lalb_Chr01g0008121 Lalb_Chr01g0022021 Lalb_Chr03g0029741 Lalb_Chr03g0030031 Lalb_Chr03g0031201 Lalb_Chr03g0038001 Lalb_Chr03g0041221 Lalb_Chr04g0250931 Lalb_Chr04g0257221 Lalb_Chr04g0259661 Lalb_Chr05g0218621 Lalb_Chr06g0168541 Lalb_Chr07g0185291 Lalb_Chr09g0327901 Lalb_Chr10g0104851 Lalb_Chr12g0203951 Lalb_Chr14g0367251 Lalb_Chr14g0370751 Lalb_Chr15g0076421 Lalb_Chr15g0078841 Lalb_Chr15g0084481 Lalb_Chr16g0384131 Lalb_Chr17g0342831
Lalb_Chr18g0052951 Lalb_Chr19g0132051 Lalb_Chr19g0134841 Lalb_Chr19g0135041 Lalb_Chr19g0137991 Lalb_Chr20g0109231 Lalb_Chr20g0123771 Lalb_Chr21g0311501 Lalb_Chr24g0398071 Lalb_Chr25g0285781

Vesicle trafficking > post-Golgi trafficking > vesicle tethering > RAB-GTPase activities > B-class RAB GTPase (4):
- Lalb_Chr02g0158121
- Lalb_Chr15g0088361
- Lalb_Chr18g0057501
- Lalb_Chr20g0119651

Vesicle trafficking > post-Golgi trafficking > vesicle tethering > RAB-GTPase activities > C-class RAB GTPase (10):
- Lalb_Chr11g0068491
- Lalb_Chr07g0184401
- Lalb_Chr13g0296601
- Lalb_Chr01g0018591
- Lalb_Chr04g0263621
- Lalb_Chr21g0315101
- Lalb_Chr08g0238321
- Lalb_Chr21g0312981
- Lalb_Chr06g0169931
- Lalb_Chr20g0112471

Vesicle trafficking > post-Golgi trafficking > vesicle tethering > RAB-GTPase activities > D-class RAB GTPase (9):
- Lalb_Chr00c54g0413691
- Lalb_Chr01g0021601
- Lalb_Chr03g0040431
- Lalb_Chr05g0220971
- Lalb_Chr07g0195381
- Lalb_Chr09g0329861
- Lalb_Chr13g0290631
- Lalb_Chr16g0386481
- Lalb_Chr19g0126501

Vesicle trafficking > post-Golgi trafficking > vesicle tethering > RAB-GTPase activities > E-class RAB GTPase (9):
- Lalb_Chr01g0003791
- Lalb_Chr02g0153121
- Lalb_Chr03g0026821
- Lalb_Chr04g0257861
- Lalb_Chr06g0164261
- Lalb_Chr14g0375011
- Lalb_Chr20g0112481
- Lalb_Chr20g0113201
- Lalb_Chr22g0349981

Vesicle trafficking > post-Golgi trafficking > vesicle tethering > RAB-GTPase activities > F-class RAB GTPase (5):
- Lalb_Chr17g0345851
- Lalb_Chr10g0104011
- Lalb_Chr18g0053771
- Lalb_Chr06g0170341
- Lalb_Chr15g0085321

Vesicle trafficking > post-Golgi trafficking > vesicle tethering > RAB-GTPase activities > G-class RAB GTPase (7):
- Lalb_Chr24g0395901
- Lalb_Chr01g0012961
- Lalb_Chr01g0002601
- Lalb_Chr07g0184771
- Lalb_Chr01g0009851
- Lalb_Chr03g0035731
- Lalb_Chr19g0129961

Vesicle trafficking > post-Golgi trafficking > vesicle tethering > RAB-GTPase activities > H-class RAB GTPase (8):
Lalb_Chr05g0220691, Lalb_Chr08g0231021, Lalb_Chr08g0231041, Lalb_Chr09g0323971, Lalb_Chr11g0075391, Lalb_Chr12g0203851, Lalb_Chr13g0295961, Lalb_Chr16g0379261
